External stimuli response > light > UV-B light > transcriptional regulator (HY5)
Lactuca sativa, MapMan bin assignment (PLAZA 5.0)

Identifier: 26.1.3.2
Parent bin: External stimuli response > light > UV-B light

Genes assigned to this bin (2):
- Lsat_1_v5_gn_5_30441
- Lsat_1_v5_gn_6_22420
